Pbr022115.1 targets
Pyrus bretschneideri, PlantRegMap

Method: promoter scan with the factor's binding motif, no further support

Genes with the motif in their promoter (193):
Pbr018779.1, Pbr010343.1, Pbr016393.1, Pbr027336.1, Pbr024457.1, Pbr039512.1, Pbr040337.1, Pbr028990.2, Pbr023787.1, Pbr009398.1, Pbr038062.1, Pbr017778.1, Pbr007810.1, Pbr037512.1, Pbr028109.1, Pbr023350.1, Pbr020363.1, Pbr016849.1, Pbr010486.1, Pbr015829.1, Pbr023606.1, Pbr003181.1, Pbr022923.1, Pbr031380.1, Pbr033949.1,
Pbr007128.1, Pbr037773.1, Pbr026716.2, Pbr003041.1, Pbr000255.1, Pbr007908.1, Pbr027801.1, Pbr034193.1, Pbr014219.1, Pbr014199.1, Pbr019511.3, Pbr025331.1, Pbr018232.1, Pbr032768.1, Pbr000861.1, Pbr036767.1, Pbr005900.1, Pbr025142.1, Pbr004248.1, Pbr038787.1, Pbr038442.1, Pbr025330.1, Pbr030240.1, Pbr026037.1, Pbr026725.1,
Pbr009041.1, Pbr038925.1, Pbr037786.1, Pbr034369.1, Pbr004710.1, Pbr025730.1, Pbr009707.2, Pbr008438.1, Pbr008161.1, Pbr036775.1, Pbr011666.1, Pbr024080.1, Pbr042798.1, Pbr039212.1, Pbr027556.1, Pbr013564.1, Pbr023332.1, Pbr012265.1, Pbr036878.1, Pbr008123.1, Pbr020506.1, Pbr020981.1, Pbr020535.1, Pbr007706.1, Pbr023798.1,
Pbr011906.1, Pbr018085.1, Pbr010875.1, Pbr026261.1, Pbr026603.1, Pbr026722.1, Pbr014371.1, Pbr035064.1, Pbr009828.1, Pbr004447.1, Pbr009972.1, Pbr039200.1, Pbr035793.1, Pbr012311.1, Pbr021264.1, Pbr040761.1, Pbr004365.1, Pbr033974.1, Pbr031900.1, Pbr042835.1, Pbr012955.1, Pbr009429.1, Pbr016910.1, Pbr038249.1, Pbr007159.1,
Pbr025850.1, Pbr027402.1, Pbr035871.1, Pbr011234.1, Pbr009862.1, Pbr021774.1, Pbr034255.1, Pbr006302.1, Pbr015158.1, Pbr041834.1, Pbr029001.1, Pbr030789.1, Pbr014506.1, Pbr029784.1, Pbr030884.1, Pbr042887.1, Pbr002134.1, Pbr039115.1, Pbr027046.1, Pbr033887.2, Pbr024376.1, Pbr006697.1, Pbr042695.1, Pbr031945.1, Pbr026848.1,
Pbr017854.1, Pbr021446.1, Pbr020528.1, Pbr016637.1, Pbr010502.1, Pbr018608.1, Pbr021261.1, Pbr015413.1, Pbr023210.1, Pbr021889.1, Pbr037490.1, Pbr004166.1, Pbr026036.1, Pbr038124.1, Pbr017955.1, Pbr007016.1, Pbr015952.1, Pbr011100.1, Pbr029625.1, Pbr037888.1, Pbr003853.1, Pbr026741.1, Pbr006692.1, Pbr013221.1, Pbr028058.1,
Pbr021305.1, Pbr004613.1, Pbr024521.1, Pbr039986.1, Pbr040228.1, Pbr024771.1, Pbr042870.1, Pbr015813.1, Pbr005925.1, Pbr041662.1, Pbr001189.1, Pbr007728.1, Pbr034614.1, Pbr005840.1, Pbr042827.1, Pbr013961.1, Pbr032256.1, Pbr006479.1, Pbr039761.1, Pbr022703.1, Pbr012166.1, Pbr004406.1, Pbr034853.1, Pbr004931.1, Pbr006383.1,
Pbr025932.1, Pbr002676.1, Pbr003134.1, Pbr017607.1, Pbr016531.1, Pbr035303.1, Pbr008366.1, Pbr000064.1, Pbr032816.1, Pbr006142.1, Pbr008713.1, Pbr041091.1, Pbr036333.1, Pbr021501.1, Pbr039105.1, Pbr010832.1, Pbr025603.1, Pbr004440.1
